Pathway: Quorum sensing - Paracoccus aminophilus
KEGG pathway pami02024
Organism: Paracoccus aminophilus (Prokaryotes > Bacteria > Alphaproteobacteria > Paracoccus)
Genes are placed on KEGG's reference pathway by orthology. The organism may not use every step.
Class: Cellular Processes > Cellular community - prokaryotes

Quorum sensing (QS) is a regulatory system that allows bacteria to share information about cell density and adjust gene expression accordingly. All QS bacteria produce and release chemical signal molecules called autoinducers (AIs) that increase in concentration as a function of cell density. The most commonly studied AIs belong to one of the following three categories: acylated homoserine lactones, also referred to as AI-1, used by Gram-negative bacteria; peptide signals, used by Gram-positive bacteria; and AI-2, used by both Gram-negative and Gram-positive bacteria. QS can be divided into at least 4 steps: production of AIs by the bacterial cell; release of AIs, either actively or passively, into the surrounding environment; recognition of AIs by specific receptors; and leading to changes in gene regulation once they exceed a threshold concentration. The processes controlled by QS include virulence, competence, conjugation, antibiotic production, motility, sporulation, and biofilm formation.

Interactions and regulation (reference wiring, genes placed by orthology):
- Key: -> activation, -| inhibition, => induced expression, =| repressed expression, --- binding, -+- dissociation, ..> indirect effect, -/- lost interaction, ... state change.
- JCM7686_pAMI5p117 [qseC] -> JCM7686_pAMI5p118 [qseB]; JCM7686_pAMI4p336 [kdpE] (phosphorylation)
- R-THMF is linked to JCM7686_pAMI4p039 [lsrR] (relation type not given)
- JCM7686_pAMI4p039 [lsrR] =| JCM7686_pAMI4p040 [lsrA]; JCM7686_pAMI4p043 [lsrB]; JCM7686_pAMI4p041 [lsrC]; JCM7686_pAMI4p042 [lsrD]; JCM7686_pAMI4p037 [lsrG]; JCM7686_pAMI4p038 [lsrK]; JCM7686_pAMI4p039 [lsrR]

Genes:
- JCM7686_0582: RNA chaperone Hfq [K03666]
- JCM7686_0763: anthranilate synthase component I [K01657; EC 4.1.3.27]
- JCM7686_0759: anthranilate synthase component II [K01658; EC 4.1.3.27]
- JCM7686_2068: 3-deoxy-7-phosphoheptulonate synthase [K01626; EC 2.5.1.54]
- JCM7686_pAMI5p117: two-component system [K07645; EC 2.7.13.3]
- JCM7686_pAMI5p118: two component transcriptional regulator [K07666]
- JCM7686_pAMI4p336: KDP operon transcriptional regulatory protein kdpE [K07667]
- JCM7686_3182: transcriptional regulator, LuxR family [K07782]
- JCM7686_pAMI4p043: autoinducer 2-binding protein LsrB [K10555]
- JCM7686_pAMI4p041: ribose/xylose/arabinose/galactoside ABC-type transport systems, permease component [K10556]
- JCM7686_pAMI4p042: ribose/xylose/arabinose/galactoside ABC-type transport systems, permease component [K10557]
- JCM7686_pAMI4p040: monosaccharide-transporting ATPase [K10558]
- JCM7686_pAMI4p038: autoinducer 2 (AI-2) kinase [K11216; EC 2.7.1.189]
- JCM7686_pAMI4p039: transcriptional regulator, DeoR family [K11531]
- JCM7686_pAMI4p037: hypothetical protein [K11530; EC 5.3.1.32]
- JCM7686_1461: spermidine/putrescine-binding periplasmic protein [K02055]
- JCM7686_2724: spermidine/putrescine transport system, substrate-binding protein [K02055]
- JCM7686_2805: Fe3+ ABC transporter periplasmic protein [K02055]
- JCM7686_0744: spermidine/putrescine transport system, substrate-binding protein [K02055]
- JCM7686_1758: spermidine/putrescine transport system, substrate-binding protein [K02055]
- JCM7686_1717: spermidine/putrescine-binding periplasmic protein [K02055]
- JCM7686_1832: spermidine/putrescine transport system, solute-binding protein [K02055]
- JCM7686_1841: spermidine/putrescine transport system, substrate-binding protein [K02055]
- JCM7686_0189: putative spermidine/putrescine transport system, substrate-binding protein [K02055]
- JCM7686_pAMI1p049: ABC transporter, substrate-binding protein [K02055]
- JCM7686_1459: ABC-type spermidine/putrescine transport system, permease component II [K02053]
- JCM7686_1761: spermidine/putrescine transport system, permease protein [K02053]
- JCM7686_2727: spermidine/putrescine transport system, permease protein [K02053]
- JCM7686_2804: spermidine/putrescine transport system, permease protein [K02053]
- JCM7686_0746: spermidine/putrescine transport system, permease protein [K02053]
- JCM7686_1714: spermidine/putrescine transport system, permease protein [K02053]
- JCM7686_0187: putative spermidine/putrescine transport system, permease protein [K02053]
- JCM7686_pAMI1p055: spermidine/putrescine ABC transporter, permease [K02053]
- JCM7686_1831: spermidine/putrescine transport system, permease protein [K02053, K02054]
- JCM7686_1760: spermidine/putrescine transport system, permease protein [K02054]
- JCM7686_2726: spermidine/putrescine transport system, permease protein [K02054]
- JCM7686_2803: spermidine/putrescine transport system, permease protein [K02054]
- JCM7686_0745: spermidine/putrescine transport system, permease protein [K02054]
- JCM7686_1715: spermidine/putrescine transport system, permease protein [K02054]
- JCM7686_0188: putative spermidine/putrescine transport system, permease protein [K02054]
- JCM7686_pAMI1p051: spermidine/putrescine ABC transporter, permease [K02054]
- JCM7686_1460: ABC-type spermidine/putrescine transport system, permease component I [K02054]
- JCM7686_2725: spermidine/putrescine transport system, ATP-binding protein [K02052]
- JCM7686_2801: spermidine/putrescine transport system ATP-binding protein [K02052]
- JCM7686_0743: spermidine/putrescine transport system, ATP-binding protein [K02052]
- JCM7686_1716: spermidine/putrescine transport system, ATP-binding protein [K02052]
- JCM7686_1830: spermidine/putrescine ABC transporter, ATPase subunit [K02052]
- JCM7686_1759: spermidine/putrescine transport system, ATP-binding protein [K02052]
- JCM7686_0186: putative spermidine/putrescine transport system, ATP-binding protein [K02052]
- JCM7686_pAMI1p050: spermidine/putrescine ABC transporter, ATP-binding subunit [K02052]
- JCM7686_1140: ABC-type branched-chain amino acid transport systems, periplasmic component [K01999]
- JCM7686_2069: branched-chain amino acid transport system, substrate-binding protein [K01999]
- JCM7686_pAMI6p016: ABC-type branched-chain amino acid transport systems, periplasmic component [K01999]
- JCM7686_pAMI6p103: ABC-type branched-chain amino acid transport systems, periplasmic component [K01999]
- JCM7686_pAMI4p129: ABC-type branched-chain amino acid transport systems, periplasmic component [K01999]
- JCM7686_1139: high-affinity branched-chain amino acid transport system, permease protein [K01997]
- JCM7686_2072: branched-chain amino acid transport system permease protein [K01997]
- JCM7686_pAMI6p017: branched-chain amino acid ABC-type transport system, permease component [K01997]
- JCM7686_1138: high-affinity branched-chain amino acid transport system, permease protein [K01998]
- JCM7686_2073: branched-chain amino acid transport system permease protein [K01998]
- JCM7686_1137: high-affinity branched-chain amino acid transport, ATP-binding protein [K01995]
- JCM7686_2070: branched-chain amino acid transport system, ATP-binding protein [K01995]
- JCM7686_pAMI6p019: ABC-type branched-chain amino acid transport systems, ATPase component [K01995]
- JCM7686_1136: high-affinity branched-chain amino acid transport, ATP-binding protein [K01996]
- JCM7686_2071: branched-chain amino acid transport system, ATP-binding protein [K01996]
- JCM7686_pAMI6p020: ABC-type branched-chain amino acid transport systems, ATPase component [K01996]
- JCM7686_0566: zinc-uptake regulator, Zur [K09823]
- JCM7686_3404: GTP cyclohydrolase II [K01497; EC 3.5.4.25]
- JCM7686_1546: diaminohydroxyphosphoribosylaminopyrimidine deaminase/5-amino-6-(5-phosphoribosylamino)uracil reductase [K11752; EC 3.5.4.26, 1.1.1.193]
- JCM7686_0438: hypothetical protein [K09936]
- JCM7686_pAMI4p093: hypothetical protein [K09936]
- JCM7686_pAMI5p187: hypothetical protein [K09936]
- JCM7686_1554: peptide/nickel transport system, substrate-binding protein [K15580]
- JCM7686_1555: peptide/nickel transport system, permease protein [K15581]
- JCM7686_1556: peptide/nickel transport system, permease protein [K15582]
- JCM7686_1557: peptide/nickel transport system, ATP-binding protein [K15583]
- JCM7686_1558: peptide/nickel transport system, ATP-binding protein [K10823]
- JCM7686_1358: ABC-type dipeptide transport system, periplasmic component [K02035]
- JCM7686_1360: ABC-type dipeptide transport system, periplasmic component [K02035]
- JCM7686_1799: peptide/nickel transport system, substrate-binding protein [K02035]
- JCM7686_1595: peptide/nickel transport system, substrate-binding protein [K02035]
- JCM7686_1746: peptide/nickel transport system, substrate-binding protein [K02035]
- JCM7686_1700: peptide/nickel transport system, substrate-binding protein [K02035]
- JCM7686_1729: peptide/nickel transport system, substrate-binding protein [K02035]
- JCM7686_0174: ABC-type dipeptide/oligopeptide/nickel transporter substrate-binding protein [K02035]
- JCM7686_0217: ABC-type dipeptide transport system, periplasmic component [K02035]
- JCM7686_2323: peptide/nickel transport system, substrate-binding protein [K02035]
- JCM7686_pAMI1p012: ABC transporter, substrate binding component [K02035]
- JCM7686_pAMI1p087: ABC-type dipeptide/oligopeptide/nickel transport system, substrate binding component [K02035]
- JCM7686_pAMI4p076: ABC-type dipeptide transport system, extracellular solute-binding protein [K02035]
- JCM7686_pAMI4p097: ABC-type dipeptide transport system, extracellular solute-binding protein [K02035]
- JCM7686_pAMI4p163: ABC-type dipeptide transport system, extracellular solute-binding protein [K02035]
- JCM7686_pAMI4p167: ABC-type dipeptide transport system, extracellular solute-binding protein [K02035]
- JCM7686_pAMI4p175: ABC-type dipeptide transport system, periplasmic component [K02035]
- JCM7686_2846: peptide/nickel transport system, substrate-binding protein [K02035]
- JCM7686_2888: peptide/nickel transport system, substrate-binding protein [K02035]
- JCM7686_pAMI6p082: ABC-type dipeptide transport system, periplasmic component [K02035]
- JCM7686_3159: peptide/opine/nickel uptake family ABC transporter, periplasmic substrate-binding protein [K02035]
- JCM7686_pAMI1p037: ABC-type dipeptide/oligopeptide/nickel transport systems, substrate binding component [K02035]
- JCM7686_pAMI1p043: ABC transporter, substrate binding component [K02035]
- JCM7686_pAMI4p016: ABC-type dipeptide transport system, extracellular solute-binding protein [K02035]
- JCM7686_pAMI4p022: ABC-type dipeptide transport system, extracellular solute-binding protein [K02035]
- JCM7686_pAMI4p024: ABC-type dipeptide transport system, extracellular solute-binding protein [K02035]
- JCM7686_pAMI4p123: ABC-type dipeptide transport system, periplasmic component [K02035]
- JCM7686_pAMI5p108: ABC-type dipeptide transport system, periplasmic component [K02035]
- JCM7686_pAMI5p209: ABC-type dipeptide transport system [K02035]
- JCM7686_1451: ABC-type dipeptide transport system, periplasmic component [K02035]
- JCM7686_0175: ABC-type dipeptide/oligopeptide/nickel transport systems, permease component [K02033]
- JCM7686_1798: peptide/nickel transport system, permease protein [K02033]
- JCM7686_1452: ABC-type dipeptide/oligopeptide/nickel transport systems, permease component [K02033]
- JCM7686_1594: peptide/nickel transport system, permease protein [K02033]
- JCM7686_1742: peptide/nickel transport system, permease protein [K02033]
- JCM7686_1701: peptide/nickel transport system, permease protein [K02033]
- JCM7686_1730: peptide/nickel transport system, permease protein [K02033]
- JCM7686_0223: ABC-type dipeptide/oligopeptide/nickel transport system, permease component [K02033]
- JCM7686_2324: peptide/nickel transport system, permease protein [K02033]
- JCM7686_pAMI1p013: ABC-type dipeptide/oligopeptide/nickel transport systems, permease component [K02033]
- JCM7686_pAMI1p086: ABC-type dipeptide/oligopeptide/nickel transport system, permease component [K02033]
- JCM7686_pAMI4p077: ABC-type dipeptide/oligopeptide/nickel transport systems, permease component [K02033]
- JCM7686_pAMI4p094: ABC-type dipeptide/oligopeptide/nickel transport systems, permease component [K02033]
- JCM7686_pAMI4p164: ABC-type dipeptide/oligopeptide/nickel transport systems, permease component [K02033]
- JCM7686_2847: peptide/nickel transport system, permease protein [K02033]
- JCM7686_3164: peptide/opine/nickel uptake family ABC transporter, permease protein [K02033]
- JCM7686_pAMI1p036: ABC-type dipeptide/oligopeptide/nickel transport systems, permease component [K02033]
- JCM7686_pAMI1p042: ABC-type dipeptide/oligopeptide/nickel transport systems, permease component [K02033]
- JCM7686_pAMI4p015: ABC-type dipeptide/oligopeptide/nickel transport systems, permease component [K02033]
- JCM7686_pAMI5p107: ABC-type dipeptide/oligopeptide/nickel transport systems, permease component [K02033]
- JCM7686_pAMI5p208: ABC-type dipeptide/oligopeptide/nickel transport systems, permease component [K02033]
- JCM7686_pAMI6p084: ABC-type dipeptide/oligopeptide/nickel transport systems, permease component [K02033]
- JCM7686_1797: peptide/nickel transport system, permease protein [K02034]
- JCM7686_1593: peptide/nickel transport system, permease protein [K02034]
- JCM7686_1743: peptide/nickel transport system, permease protein [K02034]
- JCM7686_1702: peptide/nickel transport system, permease protein [K02034]
- JCM7686_1731: peptide/nickel transport system, permease protein [K02034]
- JCM7686_0176: ABC-type dipeptide/oligopeptide/nickel transport systems, permease component [K02034]
- JCM7686_0222: ABC-type dipeptide/oligopeptide/nickel transport system, permease component [K02034]
- JCM7686_2325: peptide/nickel transport system, permease protein [K02034]
- JCM7686_pAMI1p014: ABC-type dipeptide/oligopeptide/nickel transport systems, permease component [K02034]
- JCM7686_pAMI1p085: ABC-type dipeptide/oligopeptide/nickel transport system, permease component [K02034]
- JCM7686_pAMI4p078: ABC-type dipeptide/oligopeptide/nickel transport systems, permease component [K02034]
- JCM7686_pAMI4p095: ABC-type dipeptide/oligopeptide/nickel transport systems, permease component [K02034]
- JCM7686_pAMI4p165: ABC-type dipeptide/oligopeptide/nickel transport systems, permease component [K02034]
- JCM7686_2848: peptide/nickel transport system, permease protein [K02034]
- JCM7686_3165: peptide/opine/nickel uptake family ABC transporter, permease protein [K02034]
- JCM7686_pAMI1p035: ABC-type dipeptide/oligopeptide/nickel transport systems, permease component [K02034]
- JCM7686_pAMI1p041: ABC-type dipeptide/oligopeptide/nickel transport systems, permease component [K02034]
- JCM7686_pAMI4p014: ABC-type dipeptide/oligopeptide/nickel transport systems, permease component [K02034]
- JCM7686_pAMI5p106: ABC-type dipeptide/oligopeptide/nickel transport systems, permease component [K02034]
- JCM7686_pAMI5p207: ABC-type dipeptide/oligopeptide/nickel transport systems, permease component [K02034]
- JCM7686_pAMI6p085: ABC-type dipeptide/oligopeptide/nickel transport systems, permease component [K02034]
- JCM7686_1453: ABC-type dipeptide/oligopeptide/nickel transport systems, permease component [K02034]
- JCM7686_1449: peptide/nickel transport system, ATP-binding protein [K02031, K02032]
- JCM7686_1703: peptide/nickel transport system, ATP-binding protein [K02031, K02032]
- JCM7686_1732: peptide/nickel transport system, ATP-binding protein [K02031, K02032]
- JCM7686_1796: peptide/nickel transport system, ATP-binding protein [K02031, K02032]
- JCM7686_pAMI5p105: ABC transporter [K02031, K02032]
- JCM7686_2849: peptide/nickel transport system, ATP-binding protein [K02031, K02032]
- JCM7686_3166: peptide/opine/nickel uptake family ABC transporter, ATP-binding protein [K02031, K02032]
- JCM7686_pAMI1p015: ABC transporter, ATP-binding protein [K02031, K02032]
- JCM7686_pAMI4p079: ABC-type dipeptide/oligopeptide/nickel transport system, ATPase component [K02031, K02032]
- JCM7686_pAMI4p096: ABC-type dipeptide/oligopeptide/nickel transport system, ATPase component [K02031, K02032]
- JCM7686_pAMI4p166: ABC-type dipeptide/oligopeptide/nickel transport system, ATPase component [K02031, K02032]
- JCM7686_1592: peptide/nickel transport system, ATP-binding protein [K02031]
- JCM7686_1744: peptide/nickel transport system, ATP-binding protein [K02031]
- JCM7686_0221: ABC-type dipeptide/oligopeptide/nickel transport system, ATPase component [K02031]
- JCM7686_pAMI1p084: ABC-type dipeptide/oligopeptide/nickel transport system, ATP-binding protein [K02031, K02032]
- JCM7686_pAMI1p040: ABC transporter, ATP-binding protein [K02031]
- JCM7686_pAMI5p206: ABC-type dipeptide/oligopeptide/nickel transport system, ATPase component [K02031]
- JCM7686_pAMI6p086: ABC-type dipeptide/oligopeptide/nickel transport system, ATPase component [K02031, K02032]
- JCM7686_2326: peptide/nickel transport system, ATP-binding protein [K02031]
- JCM7686_0177: ABC-type dipeptide/oligopeptide/nickel transporter, ATPase component [K02031]
- JCM7686_pAMI4p013: ABC-type dipeptide/oligopeptide/nickel transport system, ATPase component [K02031]
- JCM7686_0178: ABC-type dipeptide/oligopeptide/nickel transporter, ATP-binding protein [K02032]
- JCM7686_2327: peptide/nickel transport system, ATP-binding protein [K02032]
- JCM7686_pAMI1p039: ABC transporter, ATP-binding protein [K02032]
- JCM7686_0220: ABC-type dipeptide/oligopeptide/nickel transport system [K02032]
- JCM7686_pAMI5p205: ABC-type dipeptide/oligopeptide/nickel transport system, ATPase component [K02032]
- JCM7686_2954: inner membrane protein OxaA [K03217]
- JCM7686_3227: preprotein translocase, subunit SecE [K03073]
- JCM7686_2343: preprotein translocase subunit SecG [K03075]
- JCM7686_3188: preprotein translocase subunit SecY [K03076]
- JCM7686_0952: preprotein translocase [K03210]
- JCM7686_3001: preprotein translocase, SecA subunit [K03070; EC 7.4.2.8]
- JCM7686_0854: fused signal recognition particle receptor [K03110]
- JCM7686_3428: protein-export chaperone SecB [K03071]
- JCM7686_1039: signal recognition particle GTPase [K03106; EC 3.6.5.4]

Compounds on the reference map, across all species:
Oxygen; Orthophosphate; Sulfate; Succinate semialdehyde; 4-Aminobutanoate; L-Noradrenaline; L-Adrenaline; L-Fucose; N-Butyryl-L-homoserine lactone; N-(3-Oxooctanoyl)homoserine lactone; N-Heptanoylhomoserine lactone; N-(3-Hydroxy-7-cis-tetradecenoyl)homoserine lactone; 2-Heptyl-3-hydroxy-quinolone; AI-2; 3',5'-Cyclic diGMP; CAI-1; N-Acyl-L-homoserine lactone; cis-11-Methyl-2-dodecenoic acid; 2-Heptyl-4(1H)-quinolone; N-(4-Coumaroyl)-L-homoserine lactone; (4S)-4-Hydroxy-5-phosphooxypentane-2,3-dione; N-(3-Hydroxybutanoyl)-L-homoserine lactone; N-Hexanoyl-L-homoserine lactone; N-(3-Oxohexanoyl)-L-homoserine lactone; N-Octanoyl-L-homoserine lactone; N-3-Hydroxyoctanoyl-L-homoserine lactone; N-3-Oxo-dodecanoyl-L-homoserine lactone; cis-2-Dodecenoic acid; AIP-1; CSP; CSP; Blp; SHP2; SHP3; cCF10; iCF10; cAD1; iAD1; ComX pheromone; PhrA pentapeptide; PhrC pentapeptide; PhrE pentapeptide; PhrF pentapeptide; PhrG pentapeptide; PhrH pentapeptide; PhrK pentapeptide; NprX peptide; PapR peptide; AIP-2; AIP-3; AIP-4; AgrD peptide; AgrD1 peptide; GBAP; R-THMF

Related pathways:
- Flagellar assembly
